One subsystem of Gut microbiome atlas model msp_0594, a genome-scale metabolic model of Phascolarctobacterium sp. CAG:266 (metagenomic species pangenome msp_0594): 5 reactions.
The model file names no subsystems; reactions are grouped by the subsystem or pathway that their identifiers have in BiGG, VMH, KEGG or MetaCyc, so a group may be only a fragment of its pathway.

reaction | equation | compartment | EC | gene rule | PMID
L-Lysine carboxy-lyase | L-Lysine + H+ → CO2 + Cadaverine | cytosol | 4.1.1.18 | - | -
Butanoyl-CoA:acetoacetate CoA-transferase | Butyryl-CoA + Acetoacetate ⇌ Butyrate + Acetoacetyl-CoA | cytosol | 2.8.3.9 | - | -
4-Trimethylammoniobutanal:NAD+ 1-oxidoreductase | H2O + NAD + 4-Trimethylammoniobutanal → NADH + 2 H+ + gamma-butyrobetaine | cytosol | 1.2.1.3, 1.2.1.47 | - | -
5,10-Methylenetetrahydrofolate:glycine hydroxymethyltransferase | Glycine + 4-Trimethylammoniobutanal ⇌ 3-Hydroxy-N6,N6,N6-trimethyl-L-lysine | cytosol | 2.1.2.1, 4.1.2.- | - | -
D-Lysine:2-oxocarboxylate aminotransferase | D-Lysine + 2-Oxo acid ⇌ H+ + 2-Oxo-6-aminocaproate + D-Amino acid | cytosol | 2.6.1.21 | - | -

Subsystem: Lysine degradation